Organism: Lolium perenne
Source: MapMan bin assignment (PLAZA 5.0)

Dolichol-phosphate biosynthesis (5):
V3.Lp_chr2_0G19576, V3.Lp_chr3_0G20964, V3.Lp_chr4_0G10188, V3.Lp_chr4_0G24510, V3.Lp_chr6_0G6264

DPMS dolichol-phosphate-mannose synthase complex (2):
V3.Lp_chr4_0G10082, V3.Lp_chr5_0G16442

Dolichol-phosphate-glucose synthase (1):
V3.Lp_chr4_0G2452

Oligosaccharide precursor assembly (14):
V3.Lp_chr1_0G7898, V3.Lp_chr2_0G13912, V3.Lp_chr2_0G17358, V3.Lp_chr2_0G18662, V3.Lp_chr2_0G20174, V3.Lp_chr2_0G2376, V3.Lp_chr2_0G8536, V3.Lp_chr3_0G1914, V3.Lp_chr3_0G7624, V3.Lp_chr4_0G21190, V3.Lp_chr4_0G23106, V3.Lp_chr5_0G3204, V3.Lp_chr6_0G13766, V3.Lp_chr6_0G13890

Oligosaccharyl transferase (OST) complex (9):
V3.Lp_chr1_0G17706, V3.Lp_chr2_0G10328, V3.Lp_chr2_0G24310, V3.Lp_chr3_0G10846, V3.Lp_chr3_0G17302, V3.Lp_chr3_0G22308, V3.Lp_chr4_0G16992, V3.Lp_chr4_0G27344, V3.Lp_chr7_0.1G246

Complex maturation (12):
V3.Lp_chr2_0G20710 V3.Lp_chr3_0G22712 V3.Lp_chr4_0G20310 V3.Lp_chr4_0G29694 V3.Lp_chr5_0G7044 V3.Lp_chr6_0G18700 V3.Lp_chr7_0.1G2350 V3.Lp_chr7_0.1G2528 V3.Lp_chr7_0.1G3592 V3.Lp_chr7_0.1G5160 V3.Lp_chr7_0.1G7286 V3.Lp_scaffold_1751G2

Paucimannosidic formation (5):
V3.Lp_chr2_0G6228, V3.Lp_chr4_0G29660, V3.Lp_chr3_0G21538, V3.Lp_chr1_0G1296, V3.Lp_chr1_0G12500

MapMan bin: Protein modification > glycosylation > N-linked glycosylation
Identifier: 18.1.1
Parent bin: Protein modification > glycosylation
Child terms with annotated genes: Protein modification > glycosylation > N-linked glycosylation > dolichol-phosphate biosynthesis (5); Protein modification > glycosylation > N-linked glycosylation > DPMS dolichol-phosphate-mannose synthase complex (2); Protein modification > glycosylation > N-linked glycosylation > dolichol-phosphate-glucose synthase (ALG5) (1); Protein modification > glycosylation > N-linked glycosylation > dolichol-phosphate-linked oligosaccharide precursor assembly (14); Protein modification > glycosylation > N-linked glycosylation > oligosaccharyl transferase (OST) complex (9); Protein modification > glycosylation > N-linked glycosylation > complex N-glycan maturation (12); Protein modification > glycosylation > N-linked glycosylation > paucimannosidic N-glycan formation (5)
